# Homologous recombination - Defluviitoga tunisiensis
KEGG pathway dtn03440
Organism: Defluviitoga tunisiensis (Prokaryotes > Bacteria > Thermotogota > Defluviitoga)
The steps and any description are KEGG's general ones. This genome's genes are matched to them by orthology.
Class: Genetic Information Processing > Replication and repair

## Genes
  DTL3_0374: single-stranded-DNA-specific exonuclease RecJ [K07462; EC 3.1.-.-]
  DTL3_0605: single-strand binding protein [K03111]
  recA (DTL3_0069): Protein RecA [K03553]
  DTL3_0065: DNA polymerase I [K02335; EC 2.7.7.7]
  DTL3_1707: helix-hairpin-helix DNA-binding motif-containing protein [K03550]
  ruvB (DTL3_1299): Holliday junction ATP-dependent DNA helicase RuvB [K03551; EC 5.6.2.4]
  ruvC (DTL3_1558): Crossover junction endodeoxyribonuclease RuvC [K01159; EC 3.1.21.10]
  DTL3_1793: ATP-dependent DNA helicase RecG [K03655; EC 5.6.2.4]
  DTL3_0206: DNA polymerase III subunit alpha [K02337; EC 2.7.7.7]
  polC (DTL3_1559): DNA polymerase III PolC-type [K03763; EC 2.7.7.7]
  DTL3_1679: DNA-directed DNA polymerase [K03763; EC 2.7.7.7]
  DTL3_0764: DNA polymerase III subunit beta [K02338; EC 2.7.7.7]
  DTL3_1669: DNA polymerase III subunit beta [K02338; EC 2.7.7.7]
  DTL3_1402: DNA polymerase III gamma/tau subunits-like protein [K02343; EC 2.7.7.7]
  DTL3_1590: DNA polymerase III subunits gamma and tau [K02343; EC 2.7.7.7]
  DTL3_0830: DNA polymerase III delta [K02340; EC 2.7.7.7]
  DTL3_1203: DNA polymerase III subunit epsilon [K02342; EC 2.7.7.7]
  DTL3_1689: primosomal protein N' [K04066; EC 5.6.2.4]
